Phospholipid metabolism in Pheucticus melanocephalus

Class: Lipid metabolism. Proteins placed by automatic annotation (unreviewed entries).

Member: phosphatidate phosphatase (EC 3.1.3.4); diacylglycerol diphosphate phosphatase (EC 3.6.1.75); 2-lysophosphatidate phosphatase (EC 3.1.3.106). Genes: Plpp1 (PHEMEL_R01154, A0A7K7D4Q8)
  a 1,2-diacyl-sn-glycero-3-phosphate + H2O = a 1,2-diacyl-sn-glycerol + phosphate [RHEA:27429]
  (9Z)-octadecenoyl-sn-glycero-3-phosphate + H2O = (9Z-octadecenoyl)-glycerol + phosphate [RHEA:50884]
  N-(octanoyl)-sphing-4-enine-1-phosphate + H2O = N-octanoylsphing-4-enine + phosphate [RHEA:62040]
  sphing-4-enine 1-phosphate + H2O = sphing-4-enine + phosphate [RHEA:27518]
  a monoacyl-sn-glycero-3-phosphate + H2O = a monoacylglycerol + phosphate [RHEA:46736]
  N-(9Z-octadecenoyl)-ethanolamine phosphate + H2O = N-(9Z-octadecenoyl) ethanolamine + phosphate [RHEA:62160]
  1,2-dihexadecanoyl-sn-glycero-3-phosphate + H2O = 1,2-dihexadecanoyl-sn-glycerol + phosphate [RHEA:43236]
  1,2-di-(9Z-octadecenoyl)-sn-glycero-3-phosphate + H2O = 1,2-di-(9Z-octadecenoyl)-sn-glycerol + phosphate [RHEA:43244]
  an N-acylsphing-4-enine 1-phosphate + H2O = an N-acylsphing-4-enine + phosphate [RHEA:33743]
  a 1,2-diacyl-sn-glycerol 3-diphosphate + H2O = a 1,2-diacyl-sn-glycero-3-phosphate + phosphate + H(+) [RHEA:27449]
  1-(9Z-octadecenoyl)-sn-glycero-3-phosphate + H2O = 1-(9Z-octadecenoyl)-sn-glycerol + phosphate [RHEA:39835]
  1-hexadecanoyl-2-(9Z-octadecenoyl)-sn-glycero-3-phosphate + H2O = 1-hexadecanoyl-2-(9Z-octadecenoyl)-sn-glycerol + phosphate [RHEA:41255]
  a 1-acyl-sn-glycero-3-phosphate + H2O = a 1-acyl-sn-glycerol + phosphate [RHEA:33155]
Other members. Genes: Lpcat1 (PHEMEL_R00180, A0A7K7CTI2), Plpp4 (PHEMEL_R06634, A0A7K7D314), Plpp5 (PHEMEL_R08099, A0A7K7D6M4)
